L-proline biosynthesis in Ceratobasidium theobromae

Class: Amino-acid biosynthesis. Proteins placed by automatic annotation (unreviewed entries).

Sub-pathway: L-glutamate 5-semialdehyde from L-glutamate
Step 2 of 2: glutamate-5-semialdehyde dehydrogenase (EC 1.2.1.41). Genes: CTheo_4120 (A0A5N5QKY1)
  L-glutamate 5-semialdehyde + phosphate + NADP(+) = L-glutamyl 5-phosphate + NADPH + H(+) [RHEA:19541]

Sub-pathway: L-glutamate 5-semialdehyde from L-ornithine
Step 1 of 1: ornithine aminotransferase (EC 2.6.1.13). Genes: CTheo_495 (A0A5N5QWB8)
  a 2-oxocarboxylate + L-ornithine = L-glutamate 5-semialdehyde + an L-alpha-amino acid [RHEA:13877]

Sub-pathway: L-proline from L-glutamate 5-semialdehyde
Step 1 of 1: pyrroline-5-carboxylate reductase (EC 1.5.1.2). Genes: CTheo_868 (A0A5N5QV56)
  L-proline + NADP(+) = (S)-1-pyrroline-5-carboxylate + NADPH + 2 H(+) [RHEA:14109]
